AMP biosynthesis via salvage pathway in Corallococcus coralloides DSM 2259

Class: Purine metabolism. Proteins placed by automatic annotation (unreviewed entries).

Sub-pathway: AMP from ADP
Step 1 of 1: adenylate kinase (EC 2.7.4.3). Genes: adk (COCOR_03064, H8N1P1)
  AMP + ATP = 2 ADP [RHEA:12973]

Sub-pathway: AMP from adenine
Step 1 of 1: adenine phosphoribosyltransferase (EC 2.4.2.7). Genes: apt (COCOR_02215, H8MKG6)
  AMP + diphosphate = 5-phospho-alpha-D-ribose 1-diphosphate + adenine [RHEA:16609]
